Protein modification > phosphorylation > protein serine/threonine phosphatase superfamily > PPM/PP2C Mn/Mg-dependent phosphatase families
Schrenkiella parvula, MapMan bin assignment (PLAZA 5.0)

Identifier: 18.4.25.2
Parent bin: Protein modification > phosphorylation > protein serine/threonine phosphatase superfamily
Child terms with annotated genes: Protein modification > phosphorylation > protein serine/threonine phosphatase superfamily > PPM/PP2C Mn/Mg-dependent phosphatase families > clade A phosphatase (9); Protein modification > phosphorylation > protein serine/threonine phosphatase superfamily > PPM/PP2C Mn/Mg-dependent phosphatase families > clade J phosphatase (2); Protein modification > phosphorylation > protein serine/threonine phosphatase superfamily > PPM/PP2C Mn/Mg-dependent phosphatase families > clade B phosphatase (4); Protein modification > phosphorylation > protein serine/threonine phosphatase superfamily > PPM/PP2C Mn/Mg-dependent phosphatase families > clade C phosphatase (6); Protein modification > phosphorylation > protein serine/threonine phosphatase superfamily > PPM/PP2C Mn/Mg-dependent phosphatase families > clade D phosphatase (8); Protein modification > phosphorylation > protein serine/threonine phosphatase superfamily > PPM/PP2C Mn/Mg-dependent phosphatase families > clade E phosphatase (11); Protein modification > phosphorylation > protein serine/threonine phosphatase superfamily > PPM/PP2C Mn/Mg-dependent phosphatase families > clade F phosphatase (11); Protein modification > phosphorylation > protein serine/threonine phosphatase superfamily > PPM/PP2C Mn/Mg-dependent phosphatase families > clade G phosphatase (DBP) (6); Protein modification > phosphorylation > protein serine/threonine phosphatase superfamily > PPM/PP2C Mn/Mg-dependent phosphatase families > clade H phosphatase (3); Protein modification > phosphorylation > protein serine/threonine phosphatase superfamily > PPM/PP2C Mn/Mg-dependent phosphatase families > clade I phosphatase (2)

Protein modification > phosphorylation > protein serine/threonine phosphatase superfamily > PPM/PP2C Mn/Mg-dependent phosphatase families > clade A phosphatase (9):
Sp6g13980, Sp1g15690, Sp5g27830, Sp1g06170, Sp4g12110, Sp7g24100, Sp3g09640, Sp6g18770, Sp6g20770

Protein modification > phosphorylation > protein serine/threonine phosphatase superfamily > PPM/PP2C Mn/Mg-dependent phosphatase families > clade J phosphatase (2):
Sp5g00200 Sp5g00210

Protein modification > phosphorylation > protein serine/threonine phosphatase superfamily > PPM/PP2C Mn/Mg-dependent phosphatase families > clade B phosphatase (4):
- Sp4g12590
- Sp5g22830
- Sp4g22530
- Sp1g05930

Protein modification > phosphorylation > protein serine/threonine phosphatase superfamily > PPM/PP2C Mn/Mg-dependent phosphatase families > clade C phosphatase (6):
Sp4g28950, Sp4g11700, Sp4g17570, Sp3g07780, Sp3g14880, Sp6g40080

Protein modification > phosphorylation > protein serine/threonine phosphatase superfamily > PPM/PP2C Mn/Mg-dependent phosphatase families > clade D phosphatase (8):
Sp3g15310 Sp5g07370 Sp6g39820 Sp3g10760 Sp7g37250 Sp6g36100 Sp7g31650 Sp5g10850

Protein modification > phosphorylation > protein serine/threonine phosphatase superfamily > PPM/PP2C Mn/Mg-dependent phosphatase families > clade E phosphatase (11):
Sp1g02500, Sp1g14440, Sp2g21030, Sp2g21700, Sp3g01780, Sp3g04530, Sp5g34700, Sp6g03470, Sp6g40960, Sp7g05920, Sp7g30730

Protein modification > phosphorylation > protein serine/threonine phosphatase superfamily > PPM/PP2C Mn/Mg-dependent phosphatase families > clade F phosphatase (11):
Sp6g32710, Sp1g33230, Sp3g33880, Sp1g29800, Sp1g19790, Sp7g29540, Sp5g33340, Sp7g26370, Sp6g15320, Sp3g13460, Sp2g22510

Protein modification > phosphorylation > protein serine/threonine phosphatase superfamily > PPM/PP2C Mn/Mg-dependent phosphatase families > clade G phosphatase (DBP) (6):
Sp3g15470, Sp4g05180, Sp4g16040, Sp4g29130, Sp5g01120, Sp5g10770

Protein modification > phosphorylation > protein serine/threonine phosphatase superfamily > PPM/PP2C Mn/Mg-dependent phosphatase families > clade H phosphatase (3):
Sp1g07750 Sp1g34460 Sp5g23470

Protein modification > phosphorylation > protein serine/threonine phosphatase superfamily > PPM/PP2C Mn/Mg-dependent phosphatase families > clade I phosphatase (2):
- Sp4g04080
- Sp7g29670
